Isoleucine, leucine, valine biosynthesis in Leptodesmis sichuanensis A121

Genome GCF_021379005.1 (Cyanobacteriota); 10 of 11 orthologous groups present.

- IlvA, Threonine deaminase (COG1171; EC 4.3.1.19): KIK02_RS10745 (WP_233748564.1, 351 aa), KIK02_RS24290 (WP_233745074.1, 503 aa)
- IlvB, Acetolactate synthase large subunit (COG0028; EC 2.2.1.6): KIK02_RS16055 (WP_315874378.1, 550 aa), KIK02_RS22590 (WP_233744758.1, 616 aa)
- IlvH, Acetolactate synthase small subunit (COG0440; EC 2.2.1.6): KIK02_RS07195 (WP_233747931.1, 177 aa)
- IlvC, Ketol-acid reductoisomerase (COG0059; EC 1.1.1.86): KIK02_RS13600 (WP_233743155.1, 331 aa)
- IlvD, Dihydroxyacid dehydratase (COG0129; EC 4.2.1.9): KIK02_RS00600 (WP_233745407.1, 562 aa)
- LeuA, Isopropylmalate synthase (COG0119; EC 2.3.3.13): KIK02_RS10410 (WP_233748505.1, 544 aa), KIK02_RS17425 (WP_233743843.1, 551 aa), KIK02_RS24420 (WP_233745096.1, 387 aa)
- LeuC, 3-isopropylmalate dehydratase large subunit (COG0065; EC 4.2.1.33): KIK02_RS03360 (WP_233746603.1, 467 aa)
- LeuD, 3-isopropylmalate dehydratase small subunit (COG0066; EC 4.2.1.33): KIK02_RS17325 (WP_233743824.1, 199 aa)
- IlvE, Branched-chain amino acid aminotransferase (COG0115; EC 2.6.1.42): KIK02_RS16100 (WP_233743608.1, 304 aa)
- AspB, Alanine aminotransferase (COG0436; EC 2.6.1.2): KIK02_RS02165 (WP_233746108.1, 411 aa), KIK02_RS03415 (WP_233746650.1, 394 aa), KIK02_RS18240 (WP_233743990.1, 402 aa), KIK02_RS18480 (WP_233744033.1, 388 aa), KIK02_RS19200 (WP_233744154.1, 405 aa), KIK02_RS20070 (WP_233744313.1, 892 aa)
Not found in this genome: TyrB (COG1448)
